Organism: Zea mays

Receptors in cell-cell communication lists:
- A0A3L6DVE2: listed by PlantPhoneDB; from orthologs
- B7ZYA7: listed by PlantPhoneDB; from orthologs
- LOC100279471: listed by PlantPhoneDB; from orthologs

Ligand: B6TDV9